LPS lipid A biosynthesis in Flavobacterium weaverense

Class: Bacterial outer membrane biogenesis. Proteins placed by automatic annotation (unreviewed entries).

Member: UDP-3-O-(3-hydroxymyristoyl)glucosamine N-acyltransferase (EC 2.3.1.191). Genes: lpxD (BC961_1863, A0A3L9ZTX5), lpxD (BC961_1473, A0A3L9ZZ23)
  a UDP-3-O-[(3R)-3-hydroxyacyl]-alpha-D-glucosamine + a (3R)-hydroxyacyl-[ACP] = a UDP-2-N,3-O-bis[(3R)-3-hydroxyacyl]-alpha-D-glucosamine + holo-[ACP] + H(+) [RHEA:53836]
